Organism: Chionis minor. Proteins placed by automatic annotation (unreviewed entries).

Sub-pathway: 5-phospho-alpha-D-ribose 1-diphosphate from D-ribose 5-phosphate (route I)
Step 1 of 1: ribose-phosphate diphosphokinase (EC 2.7.6.1). Genes: Prps2_0 (CHIMIN_R11566, A0A7K7FE31)
  D-ribose 5-phosphate + ATP = 5-phospho-alpha-D-ribose 1-diphosphate + AMP + H(+) [RHEA:15609]

Pathway: 5-phospho-alpha-D-ribose 1-diphosphate biosynthesis (metabolic intermediate biosynthesis) in Chionis minor.
